Organism: Picea abies

Inferred computationally, by protein orthology, from the curated rice pathway; names of forms and residue numbers follow that pathway's proteins.

Steps in order:

Reaction 1: Branched-chain amino acid aminotransferase
2OG + L-Val -> KIV + L-Glu
Takes place in: cytosol
Catalysed by: Homologues of aminotransferase domain containing protein (LOC_OS04G47190.1), branched-chain-amino-acid:2-oxoglutarate transaminase activity (EC 2.6.1.42)
Where:
  2OG = 2-oxoglutarate(2-)
  L-Val = L-valine zwitterion
  KIV = 3-methyl-2-oxobutanoate
  L-Glu = L-glutamate(1-)
  Homologues of aminotransferase domain containing protein (LOC_OS04G47190.1) = any of MA_230072g0010, MA_10426761g0020, MA_10427119g0010, MA_8821565g0010
Follows, from another pathway: dihydroxy-acid dehydratase
Followed by: step 2

Reaction 2: 3-methyl-2-oxobutanoate hydroxymethyltransferase
5,10-methylene-THF + KIV + H2O -> 2-dehydropantoate + THF
Takes place in: cytosol
Catalysed by: MA_139148g0010, 3-methyl-2-oxobutanoate hydroxymethyltransferase activity (EC 2.1.2.11)
Where:
  5,10-methylene-THF = (6R)-5,10-methylenetetrahydrofolic acid
  2-dehydropantoate = 2-dehydropantoic acid
  THF = (6S)-5,6,7,8-tetrahydrofolate(2-)
Followed by: step 3

Reaction 3: 2-dehydropantoate 2-reductase
2-dehydropantoate + NADPH + H+ -> L-pantoate + NADP+
Takes place in: cytosol
Catalysed by: MA_7792692g0010, 2-dehydropantoate 2-reductase activity (EC 1.1.1.169)
Where:
  L-pantoate = (R)-pantoate
Followed by: step 4

Reaction 4: Pantoate--beta-alanine ligase
L-pantoate + b-Ala + ATP -> PanK + PPi + AMP
Takes place in: cytosol
Catalysed by: MA_10437162g0010, pantoate-beta-alanine ligase activity (EC 6.3.2.1)
Where:
  b-Ala = beta-alanine zwitterion
  PanK = (R)-pantothenate
Leads on, in another pathway, to: Pantothenate kinase

Participating genes (7): MA_10426761g0020, MA_10427119g0010, MA_10437162g0010, MA_139148g0010, MA_230072g0010, MA_7792692g0010, MA_8821565g0010

Name of the pathway: Pantothenate biosynthesis II
Plant Reactome R-PAB-1119544; GO: pantothenate biosynthetic process (GO:0015940)

Part of: Cofactor biosyntheses